A KEGG organism pathway
Organism: Planktothrix pseudagardhii (Prokaryotes > Bacteria > Cyanobacteriota > Planktothrix)
Genes are placed on KEGG's reference pathway by orthology. The organism may not use every step.

Reactions
- L-Methionine => S-Adenosyl-L-methionine. Orthophosphate + Diphosphate + S-Adenosyl-L-methionine <=> ATP + L-Methionine + H2O (R00177, EC 2.5.1.6). Catalysed by S-adenosylmethionine synthetase: metK (NO713_01249).
- cis-beta-D-Glucosyl-2-hydroxycinnamate => cis-2-Hydroxycinnamate. cis-beta-D-Glucosyl-2-hydroxycinnamate + H2O <=> cis-2-Hydroxycinnamate + D-Glucose (R04998, EC 3.2.1.21). Catalysed by beta-glucosidase: cht60 (NO713_04002); beta-glucosidase: bglB (NO713_01660).

Name of this pathway: Biosynthesis of various plant secondary metabolites - Planktothrix pseudagardhii
KEGG pathway ppsu00999
Class: Metabolism > Biosynthesis of other secondary metabolites
